Vesicle trafficking > post-Golgi trafficking > target membrane fusion > membrane fusion complexes > Qb-type SNARE components > membrin-group component
Brassica napus, MapMan bin assignment (PLAZA 5.0)

Identifier: 22.3.5.1.2.2
Parent bin: Vesicle trafficking > post-Golgi trafficking > target membrane fusion > membrane fusion complexes > Qb-type SNARE components

Genes assigned to this bin (7):
A05p08960 A04p28220 BNapus_Darmor_BZH_scaffold_271p00010 C04p25660 C05p50890 C04p65580 C04p11070
